A KEGG organism pathway
Organism: Limnobaculum parvum (Prokaryotes > Bacteria > Enterobacteria > Limnobaculum)
Genes are placed on KEGG's reference pathway by orthology. The organism may not use every step.

Genes:
- HYN51_05485: beta-N-acetylhexosaminidase [K12373; EC 3.2.1.52]

The pathway described above: Other glycan degradation - Limnobaculum parvum
KEGG pathway lpv00511
Class: Metabolism > Glycan biosynthesis and metabolism
